7-cyano-7-deazaguanine biosynthesis in Paenibacillus sacheonensis

Class: Purine metabolism. Proteins placed by automatic annotation (unreviewed entries).

Member: 6-carboxytetrahydropterin synthase (EC 4.1.2.50). Genes: queD (GT003_03040, A0A7X5BX35)
  7,8-dihydroneopterin 3'-triphosphate + H2O = 6-carboxy-5,6,7,8-tetrahydropterin + triphosphate + acetaldehyde + 2 H(+) [RHEA:27966]
Member: 7-carboxy-7-deazaguanine synthase (EC 4.3.99.3). Genes: queE (GT003_03045, A0A7X5BWW5)
  6-carboxy-5,6,7,8-tetrahydropterin + H(+) = 7-carboxy-7-carbaguanine + NH4(+) [RHEA:27974]
Member: 7-cyano-7-deazaguanine synthase (EC 6.3.4.20). Genes: queC (GT003_03050, A0A7X5BV20)
  7-carboxy-7-carbaguanine + NH4(+) + 2 ATP = 7-cyano-7-carbaguanine + 2 AMP + 2 diphosphate + 2 H(+) [RHEA:27982]
